Propanoate metabolism - Paucimonas lemoignei
KEGG pathway plg00640
Organism: Paucimonas lemoignei (Prokaryotes > Bacteria > Betaproteobacteria > Paucimonas)
The steps and any description are KEGG's general ones. This genome's genes are matched to them by orthology.
Class: Metabolism > Carbohydrate metabolism

Methylcitrate cycle (module M00982, complete in this genome)
1. Oxaloacetate + Propanoyl-CoA <=> 2-Methylcitrate. 2-Methylcitrate + CoA <=> Propanoyl-CoA + Oxaloacetate + H2O (R00931, EC 2.3.3.5). Catalysed by 2-methylcitrate synthase: prpC (NCTC10937_02039).
2. 2-Methylcitrate => 2-Methyl-trans-aconitate. 2-Methylcitrate <=> 2-Methyl-trans-aconitate + H2O (R11263, EC 4.2.1.117). Catalysed by 2-methylcitrate dehydratase (2-methyl-trans-aconitate forming): acnD_1 (NCTC10937_02040).
3. 2-Methyl-trans-aconitate <=> (Z)-But-2-ene-1,2,3-tricarboxylate (R11264, EC 5.3.3.-). Catalysed by 2-methylaconitate isomerase: prpF (NCTC10937_02041).
4. (Z)-But-2-ene-1,2,3-tricarboxylate <=> (2S,3R)-3-Hydroxybutane-1,2,3-tricarboxylate. (2S,3R)-3-Hydroxybutane-1,2,3-tricarboxylate <=> (Z)-But-2-ene-1,2,3-tricarboxylate + H2O (R04425, EC 4.2.1.99). Catalysed by aconitate hydratase 2 / 2-methylisocitrate dehydratase: acnB (NCTC10937_03643); aconitate hydratase A / 2-methylisocitrate dehydratase: acn (NCTC10937_03060), acnA (NCTC10937_03699).
5. (2S,3R)-3-Hydroxybutane-1,2,3-tricarboxylate <=> Succinate. (2S,3R)-3-Hydroxybutane-1,2,3-tricarboxylate <=> Pyruvate + Succinate (R00409, EC 4.1.3.30). Catalysed by isocitrate/methylisocitrate lyase: aceA (NCTC10937_03532); methylisocitrate lyase: prpB (NCTC10937_02038).
6. Succinate => Fumarate. Quinone + Succinate <=> Hydroquinone + Fumarate (R02164, EC 1.3.5.1). Catalysed by succinate dehydrogenase flavoprotein subunit: sdhA (NCTC10937_03293); succinate dehydrogenase iron-sulfur subunit: sdhB (NCTC10937_03292); succinate dehydrogenase cytochrome b subunit: sdhC (NCTC10937_03295); succinate dehydrogenase membrane anchor subunit: sdhD (NCTC10937_03294).
7. Fumarate => (S)-Malate. (S)-Malate <=> Fumarate + H2O (R01082, EC 4.2.1.2). Catalysed by fumarate hydratase, class I: fumA (NCTC10937_01234); fumarate hydratase, class II: fumC (NCTC10937_01014), fumC-1 (NCTC10937_04002).
8. (S)-Malate => Oxaloacetate. (S)-Malate + Quinone <=> Oxaloacetate + Hydroquinone (R00361, EC 1.1.5.4). Catalysed by malate dehydrogenase (quinone): mqo1 (NCTC10937_02390), mqo (NCTC10937_04371).

Further reactions
Propenoyl-CoA <=> 3-Hydroxypropionyl-CoA. 3-Hydroxypropionyl-CoA <=> Propenoyl-CoA + H2O (R03045, EC 4.2.1.17). Catalysed by enoyl-CoA hydratase: echA8_2 (NCTC10937_02799); 3-hydroxyacyl-CoA dehydrogenase / enoyl-CoA hydratase / 3-hydroxybutyryl-CoA epimerase: fadJ (NCTC10937_01854); 3-hydroxyacyl-CoA dehydrogenase / enoyl-CoA hydratase / 3-hydroxybutyryl-CoA epimerase / enoyl-CoA isomerase: fadB (NCTC10937_01944).
3-Oxopropanoate => Acetyl-CoA. 3-Oxopropanoate + CoA + NAD+ <=> Acetyl-CoA + CO2 + NADH + H+ (R00705, EC 1.2.1.18, 1.2.1.27). Catalysed by malonate-semialdehyde dehydrogenase (acetylating) / methylmalonate-semialdehyde dehydrogenase: mmsA_1 (NCTC10937_04624), mmsA_2 (NCTC10937_04714).
3-Oxopropanoate => Acetyl-CoA. 3-Oxopropanoate + CoA + NADP+ <=> Acetyl-CoA + CO2 + NADPH + H+ (R00706, EC 1.2.1.18). Catalysed by malonate-semialdehyde dehydrogenase (acetylating) / methylmalonate-semialdehyde dehydrogenase: mmsA_1, mmsA_2.
Propanoyl-CoA => (S)-Methylmalonyl-CoA. ATP + Propanoyl-CoA + HCO3- <=> ADP + Orthophosphate + (S)-Methylmalonyl-CoA (R01859, EC 6.4.1.3). Catalysed by acetyl-CoA/propionyl-CoA/long-chain acyl-CoA carboxylase, biotin carboxylase, biotin carboxyl carrier protein: accC_1 (NCTC10937_00265).
Propanoyl-CoA <=> Propionyladenylate. Propionyladenylate + CoA <=> AMP + Propanoyl-CoA (R00926, EC 6.2.1.1). Catalysed by acetyl-CoA synthetase: acs (NCTC10937_03879), acsA (NCTC10937_04502).
Propionyladenylate <=> Propanoate. ATP + Propanoate <=> Diphosphate + Propionyladenylate (R01354, EC 6.2.1.1). Catalysed by acetyl-CoA synthetase: acs, acsA.
Propanoyl phosphate <=> Propanoyl-CoA. Propanoyl-CoA + Orthophosphate <=> Propanoyl phosphate + CoA (R00921, EC 2.3.1.8). Catalysed by phosphate acetyltransferase: pta (NCTC10937_04349).
Enzyme N6-(dihydrolipoyl)lysine => Enzyme N6-(lipoyl)lysine. Enzyme N6-(dihydrolipoyl)lysine + NAD+ <=> Enzyme N6-(lipoyl)lysine + NADH + H+ (R07618, EC 1.8.1.4). Catalysed by dihydrolipoyl dehydrogenase: lpdG (NCTC10937_03288), lpd3 (NCTC10937_05253).
Propenoyl-CoA => Propanoyl-CoA. Propanoyl-CoA + NADP+ <=> Propenoyl-CoA + NADPH + H+ (R00919, EC 1.3.1.-). Catalysed by acrylyl-CoA reductase (NADPH): yhdH (NCTC10937_02724).
3-Oxopropanoate <=> beta-Alanine. L-Alanine + 3-Oxopropanoate <=> Pyruvate + beta-Alanine (R00907, EC 2.6.1.18). Catalysed by beta-alanine--pyruvate transaminase: NCTC10937_04715.
Acetyl-CoA => Malonyl-CoA. ATP + Acetyl-CoA + HCO3- <=> ADP + Orthophosphate + Malonyl-CoA (R00742, EC 6.4.1.2). Catalysed by acetyl-CoA carboxylase, biotin carboxylase subunit: accC_2 (NCTC10937_00845), accC_3 (NCTC10937_03245); acetyl-CoA carboxylase carboxyl transferase subunit alpha: accA (NCTC10937_01483); acetyl-CoA carboxylase carboxyl transferase subunit beta: accD_1 (NCTC10937_01726); acetyl-CoA carboxylase biotin carboxyl carrier protein: accB_1 (NCTC10937_00846), accB_2 (NCTC10937_03244); acetyl-CoA/propionyl-CoA/long-chain acyl-CoA carboxylase, biotin carboxylase, biotin carboxyl carrier protein: accC_1.
(S)-Methylmalonate semialdehyde => Propanoyl-CoA. (S)-Methylmalonate semialdehyde + CoA + NAD+ <=> Propanoyl-CoA + CO2 + NADH + H+ (R00935, EC 1.2.1.27). Catalysed by malonate-semialdehyde dehydrogenase (acetylating) / methylmalonate-semialdehyde dehydrogenase: mmsA_1, mmsA_2.
Succinate <=> Succinyl-CoA. ATP + Succinate + CoA <=> ADP + Orthophosphate + Succinyl-CoA (R00405, EC 6.2.1.5). Catalysed by succinyl-CoA synthetase alpha subunit: sucD (NCTC10937_03285); succinyl-CoA synthetase beta subunit: sucC (NCTC10937_03286).

Modules complete in this genome
Methylcitrate cycle (M00982)
